Pathway: Chloroalkane and chloroalkene degradation - Leptolyngbya boryana
KEGG pathway lbo00625
Organism: Leptolyngbya boryana (Prokaryotes > Bacteria > Cyanobacteriota > Leptolyngbya)
Derived from the reference map by orthology, which does not show that the pathway is active here.
Class: Metabolism > Xenobiotics biodegradation and metabolism

[Reactions]
- trans-3-Chloro-2-propene-1-ol => trans-3-Chloroallyl aldehyde. trans-3-Chloro-2-propene-1-ol + NAD+ <=> trans-3-Chloroallyl aldehyde + NADH + H+ (R05233, EC 1.1.1.1). Catalysed by S-(hydroxymethyl)glutathione dehydrogenase / alcohol dehydrogenase: LBWT_38240; acetaldehyde dehydrogenase / alcohol dehydrogenase: LBWT_23460; alcohol dehydrogenase, propanol-preferring: LBWT_13320.
- cis-3-Chloro-2-propene-1-ol => cis-3-Chloroallyl aldehyde. cis-3-Chloro-2-propene-1-ol + NAD+ <=> cis-3-Chloroallyl aldehyde + NADH + H+ (R05234, EC 1.1.1.1). Catalysed by S-(hydroxymethyl)glutathione dehydrogenase / alcohol dehydrogenase: LBWT_38240; acetaldehyde dehydrogenase / alcohol dehydrogenase: LBWT_23460; alcohol dehydrogenase, propanol-preferring: LBWT_13320.
- Acetylene => Ethylene. Acetylene + Reduced ferredoxin + 2 H+ + ATP + H2O <=> Ethylene + Oxidized ferredoxin + ADP + Orthophosphate (R05496, EC 1.18.6.1). Catalysed by nitrogenase molybdenum-iron protein alpha chain: LBWT_23160; nitrogenase iron protein NifH: LBWT_23170; nitrogenase molybdenum-iron protein beta chain: LBWT_23150.
